Carbohydrate metabolism > starch metabolism > degradation > phosphorylation > phosphoglucan, water dikinase (PWD)
Musa acuminata, MapMan bin assignment (PLAZA 5.0)

Identifier: 3.2.3.1.2
Parent bin: Carbohydrate metabolism > starch metabolism > degradation > phosphorylation

Genes assigned to this bin (1):
- Ma09_g07100
